Pathway: Tryptophan metabolism - Pseudomonas sessilinigenes
KEGG pathway psep00380
Organism: Pseudomonas sessilinigenes (Prokaryotes > Bacteria > other Gammaproteobacteria > Pseudomonas)
Derived from the reference map by orthology, which does not show that the pathway is active here.
Class: Metabolism > Amino acid metabolism

Tryptophan metabolism, tryptophan => kynurenine => 2-aminomuconate (module M00038, partly present):
1) L-Tryptophan => L-Formylkynurenine. L-Tryptophan + Oxygen <=> L-Formylkynurenine (R00678, EC 1.13.11.11). Catalysed by tryptophan 2,3-dioxygenase: C4K39_0742.
2) L-Formylkynurenine => L-Kynurenine. L-Formylkynurenine + H2O <=> Formate + L-Kynurenine (R01959, EC 3.5.1.9). Catalysed by arylformamidase: C4K39_0741.
3) L-Kynurenine => 3-Hydroxy-L-kynurenine. Reaction R01960. No gene is listed for this step.
4) 3-Hydroxy-L-kynurenine => 3-Hydroxyanthranilate. 3-Hydroxy-L-kynurenine + H2O <=> 3-Hydroxyanthranilate + L-Alanine (R02668, EC 3.7.1.3). Catalysed by kynureninase: C4K39_0752, C4K39_5752.
5) 3-Hydroxyanthranilate => 2-Amino-3-carboxymuconate semialdehyde. 3-Hydroxyanthranilate + Oxygen <=> 2-Amino-3-carboxymuconate semialdehyde (R02665, EC 1.13.11.6). Catalysed by 3-hydroxyanthranilate 3,4-dioxygenase: C4K39_5746.
6) 2-Amino-3-carboxymuconate semialdehyde => 2-Aminomuconate semialdehyde. 2-Amino-3-carboxymuconate semialdehyde <=> 2-Aminomuconate semialdehyde + CO2 (R04323, EC 4.1.1.45). Catalysed by aminocarboxymuconate-semialdehyde decarboxylase: C4K39_5747.
7) 2-Aminomuconate semialdehyde => 2-Aminomuconate. 2-Aminomuconate semialdehyde + NAD+ + H2O <=> 2-Aminomuconate + H+ + NADH (R03889, EC 1.2.1.32). Catalysed by aminomuconate-semialdehyde/2-hydroxymuconate-6-semialdehyde dehydrogenase: C4K39_5740.

Further reactions:
3-Hydroxyanthranilate => Cinnavalininate. 2 3-Hydroxyanthranilate + 4 Oxygen <=> Cinnavalininate + 2 Superoxide + 2 Hydrogen peroxide + 2 H+ (R02670, EC 1.11.1.6). Catalysed by catalase: C4K39_0079, C4K39_4111, C4K39_4287.
Indole-3-acetaldehyde => Indole-3-acetate. Indole-3-acetaldehyde + NAD+ + H2O <=> Indole-3-acetate + NADH + H+ (R02678, EC 1.2.1.3). Catalysed by aldehyde dehydrogenase (NAD+): C4K39_3057, C4K39_5002, C4K39_5611.
(Indol-3-yl)acetamide => Indole-3-acetate. (Indol-3-yl)acetamide + H2O <=> Indole-3-acetate + Ammonia (R03096, EC 3.5.1.4). Catalysed by amidase: C4K39_1400, C4K39_3952, C4K39_4242, C4K39_5256, C4K39_5646.
3-Indoleacetonitrile => Indole-3-acetate. 3-Indoleacetonitrile + 2 H2O <=> Indole-3-acetate + Ammonia (R03093, EC 3.5.5.1). Catalysed by nitrilase: C4K39_4245, C4K39_5172.
L-Formylkynurenine => Formylanthranilate. L-Formylkynurenine + H2O <=> Formylanthranilate + L-Alanine (R03936, EC 3.7.1.3). Catalysed by kynureninase: C4K39_0752, C4K39_5752.
Formylanthranilate => Anthranilate. Formylanthranilate + H2O <=> Formate + Anthranilate (R00988, EC 3.5.1.9). Catalysed by arylformamidase: C4K39_0741.
L-Kynurenine => Anthranilate. L-Kynurenine + H2O <=> Anthranilate + L-Alanine (R00987, EC 3.7.1.3). Catalysed by kynureninase: C4K39_0752, C4K39_5752.
3-Hydroxykynurenamine => 4,8-Dihydroxyquinoline. 3-Hydroxykynurenamine + Oxygen <=> 4,8-Dihydroxyquinoline + Ammonia + Hydrogen peroxide (R04907, EC 1.4.3.4). Catalysed by monoamine oxidase: C4K39_1428.
2-Oxoadipate => Glutaryl-CoA. 2-Oxoadipate + CoA + NAD+ <=> Glutaryl-CoA + CO2 + NADH + H+ (R01933, EC 1.2.1.-). Catalysed by dihydrolipoyl dehydrogenase: C4K39_0272, C4K39_1792, C4K39_2457; 2-oxoglutarate dehydrogenase E2 component (dihydrolipoamide succinyltransferase): C4K39_1791.
Glutaryl-CoA => Crotonoyl-CoA. Glutaryl-CoA + Electron-transferring flavoprotein <=> Crotonoyl-CoA + Reduced electron-transferring flavoprotein + CO2 (R02488, EC 1.3.8.6). Catalysed by glutaryl-CoA dehydrogenase: C4K39_0125.
Crotonoyl-CoA => (S)-3-Hydroxybutanoyl-CoA. (S)-3-Hydroxybutanoyl-CoA <=> Crotonoyl-CoA + H2O (R03026, EC 4.2.1.17). Catalysed by enoyl-CoA hydratase: C4K39_5074; 3-hydroxyacyl-CoA dehydrogenase / enoyl-CoA hydratase / 3-hydroxybutyryl-CoA epimerase: C4K39_1911; 3-hydroxyacyl-CoA dehydrogenase / enoyl-CoA hydratase / 3-hydroxybutyryl-CoA epimerase / enoyl-CoA isomerase: C4K39_2042, C4K39_4993.
(S)-3-Hydroxybutanoyl-CoA => Acetoacetyl-CoA. (S)-3-Hydroxybutanoyl-CoA + NAD+ <=> Acetoacetyl-CoA + NADH + H+ (R01975, EC 1.1.1.35). Catalysed by 3-hydroxyacyl-CoA dehydrogenase / enoyl-CoA hydratase / 3-hydroxybutyryl-CoA epimerase: C4K39_1911; 3-hydroxyacyl-CoA dehydrogenase / enoyl-CoA hydratase / 3-hydroxybutyryl-CoA epimerase / enoyl-CoA isomerase: C4K39_2042, C4K39_4993.
Acetoacetyl-CoA => Acetyl-CoA. 2 Acetyl-CoA <=> CoA + Acetoacetyl-CoA (R00238, EC 2.3.1.9). Catalysed by acetyl-CoA C-acetyltransferase: C4K39_1910, C4K39_2225, C4K39_3006, C4K39_3070, C4K39_5076, C4K39_5605.
2-Aminomuconate => gamma-Oxalocrotonate. 2-Aminomuconate + H2O <=> gamma-Oxalocrotonate + Ammonia (R03887, EC 3.5.99.5). Catalysed by 2-aminomuconate deaminase: C4K39_5745.
5-Hydroxy-N-formylkynurenine => 5-Hydroxykynurenine. 5-Hydroxy-N-formylkynurenine + H2O <=> 5-Hydroxykynurenine + Formate (R04911, EC 3.5.1.9). Catalysed by arylformamidase: C4K39_0741.
5-Hydroxykynurenamine => 4,6-Dihydroxyquinoline. 5-Hydroxykynurenamine + H2O + Oxygen <=> 4,6-Dihydroxyquinoline + Ammonia + Hydrogen peroxide + H2O (R04908, EC 1.4.3.4). Catalysed by monoamine oxidase: C4K39_1428.
Serotonin => 5-Hydroxyindoleacetaldehyde. Serotonin + H2O + Oxygen <=> 5-Hydroxyindoleacetaldehyde + Ammonia + Hydrogen peroxide (R02908, EC 1.4.3.4). Catalysed by monoamine oxidase: C4K39_1428.
5-Hydroxyindoleacetaldehyde => 5-Hydroxyindoleacetate. 5-Hydroxyindoleacetaldehyde + NAD+ + H2O <=> 5-Hydroxyindoleacetate + H+ + NADH (R04903, EC 1.2.1.3). Catalysed by aldehyde dehydrogenase (NAD+): C4K39_3057, C4K39_5002, C4K39_5611.
Tryptamine => Indole-3-acetaldehyde. Tryptamine + H2O + Oxygen <=> Indole-3-acetaldehyde + Ammonia + Hydrogen peroxide (R02173, EC 1.4.3.4). Catalysed by monoamine oxidase: C4K39_1428.

Compounds on the reference map, across all species:
Acetyl-CoA; L-Tryptophan; Anthranilate; 2-Oxoadipate; L-Kynurenine; Indolepyruvate; Acetoacetyl-CoA; Tryptamine; Indole; Glutaryl-CoA; 3-Hydroxyanthranilate; Indole-3-acetaldehyde; 5-Hydroxy-L-tryptophan; Serotonin; Crotonoyl-CoA; Indole-3-acetate; Indole-3-ethanol; N-Acetylserotonin; 7,8-Dihydroxykynurenate; (S)-3-Hydroxybutanoyl-CoA; 7,8-Dihydro-7,8-dihydroxykynurenate; 4-(2-Aminophenyl)-2,4-dioxobutanoate; Melatonin; 4-Hydroxy-2-quinolinecarboxylic acid; 2-Aminophenol; 2-Aminophenoxazin-3-one; N-Acetylisatin; 2-Aminomuconate; N-Acetylindoxyl; Xanthurenic acid; (Indol-3-yl)acetamide; L-Formylkynurenine; 2,3-Dihydroxyindole; Indole-3-acetaldehyde oxime; 3-Indoleacetonitrile; 3-Hydroxy-L-kynurenine; (Indol-3-yl)glycolaldehyde; gamma-Oxalocrotonate; 2-Formylaminobenzaldehyde; Quinolinate; 2-Aminomuconate semialdehyde; 2-Amino-3-carboxymuconate semialdehyde; 5-Hydroxyindoleacetaldehyde; 5-Hydroxyindoleacetate; 3-Hydroxykynurenamine; 4,8-Dihydroxyquinoline; 5-Hydroxykynurenamine; 4,6-Dihydroxyquinoline; Cinnavalininate; 5-(3'-Carboxy-3'-oxopropenyl)-4,6-dihydroxypicolinate; Formyl-N-acetyl-5-methoxykynurenamine; 6-Hydroxymelatonin; 3-Methylindolepyruvate; 4-(2-Amino-3-hydroxyphenyl)-2,4-dioxobutanoate; 5-Hydroxyindolepyruvate; Formyl-5-hydroxykynurenamine; 5-Hydroxy-N-formylkynurenine; 5-Hydroxykynurenine; 4-(2-Amino-5-hydroxyphenyl)-2,4-dioxobutanoate; Formylanthranilate; 5-(2'-Formylethyl)-4,6-dihydroxypicolinate; 5-(2'-Carboxyethyl)-4,6-dihydroxypicolinate; 5-(3'-Carboxy-3'-oxopropyl)-4,6-dihydroxypicolinate; Indoxyl; 5-Methoxytryptamine; 5-Methoxyindoleacetate; 6-Hydroxykynurenate; 8-Methoxykynurenate; 3-Methoxyanthranilate; 5-Hydroxyindoleacetylglycine; 3-Methyldioxyindole; 2-Formaminobenzoylacetate; Glucobrassicin; N-Methylserotonin; N-Methyltryptamine; Skatole; Picolinic acid; Indolylmethylthiohydroximate; Indolylmethyl-desulfoglucosinolate; S-(Indolylmethylthiohydroximoyl)-L-cysteine; N-Hydroxyl-tryptamine; (R)-(Indol-3-yl)lactate; 2-Oxoindole-3-acetate; Didemethylasterriquinone D

Related pathways:
Glycolysis / Gluconeogenesis; Benzoate degradation; Phenylalanine, tyrosine and tryptophan biosynthesis; Aminobenzoate degradation; Nicotinate and nicotinamide metabolism
